Metabolism and regulation (part 2 of 2)

Organism: Fraxinus excelsior (European ash)
Source: Plant Reactome R-FEX-2744345; GO: metabolic process (GO:0008152)

Inferred computationally, by protein orthology, from the curated rice pathway; names of forms and residue numbers follow that pathway's proteins.

Genes, continued: FRAEX38873_v2_000332960, FRAEX38873_v2_000333100, FRAEX38873_v2_000333380, FRAEX38873_v2_000333420, FRAEX38873_v2_000334160, FRAEX38873_v2_000334180, FRAEX38873_v2_000334330, FRAEX38873_v2_000334750, FRAEX38873_v2_000334850, FRAEX38873_v2_000335100, FRAEX38873_v2_000335340, FRAEX38873_v2_000335700, FRAEX38873_v2_000335710, FRAEX38873_v2_000335760, FRAEX38873_v2_000335870, FRAEX38873_v2_000336110, FRAEX38873_v2_000336250, FRAEX38873_v2_000336860, FRAEX38873_v2_000338560, FRAEX38873_v2_000339050, FRAEX38873_v2_000339720, FRAEX38873_v2_000339750, FRAEX38873_v2_000339880, FRAEX38873_v2_000339990, FRAEX38873_v2_000340430, FRAEX38873_v2_000340550, FRAEX38873_v2_000340790, FRAEX38873_v2_000340960, FRAEX38873_v2_000341520, FRAEX38873_v2_000341650, FRAEX38873_v2_000342200, FRAEX38873_v2_000342680, FRAEX38873_v2_000342780, FRAEX38873_v2_000342800, FRAEX38873_v2_000343520, FRAEX38873_v2_000343750, FRAEX38873_v2_000343760, FRAEX38873_v2_000343850, FRAEX38873_v2_000344920, FRAEX38873_v2_000345340, FRAEX38873_v2_000346350, FRAEX38873_v2_000346420, FRAEX38873_v2_000346820, FRAEX38873_v2_000346890, FRAEX38873_v2_000347000, FRAEX38873_v2_000347330, FRAEX38873_v2_000347400, FRAEX38873_v2_000348060, FRAEX38873_v2_000348650, FRAEX38873_v2_000348890, FRAEX38873_v2_000349000, FRAEX38873_v2_000349040, FRAEX38873_v2_000350330, FRAEX38873_v2_000350480, FRAEX38873_v2_000350530, FRAEX38873_v2_000350630, FRAEX38873_v2_000350700, FRAEX38873_v2_000351300, FRAEX38873_v2_000351430, FRAEX38873_v2_000351780, FRAEX38873_v2_000351970, FRAEX38873_v2_000352020, FRAEX38873_v2_000352900, FRAEX38873_v2_000353090, FRAEX38873_v2_000353290, FRAEX38873_v2_000353390, FRAEX38873_v2_000354100, FRAEX38873_v2_000354160, FRAEX38873_v2_000354170, FRAEX38873_v2_000354180, FRAEX38873_v2_000354190, FRAEX38873_v2_000354290, FRAEX38873_v2_000355950, FRAEX38873_v2_000355980, FRAEX38873_v2_000356920, FRAEX38873_v2_000356960, FRAEX38873_v2_000357020, FRAEX38873_v2_000357170, FRAEX38873_v2_000357810, FRAEX38873_v2_000358110, FRAEX38873_v2_000358130, FRAEX38873_v2_000358560, FRAEX38873_v2_000359370, FRAEX38873_v2_000359380, FRAEX38873_v2_000359640, FRAEX38873_v2_000359660, FRAEX38873_v2_000359710, FRAEX38873_v2_000359920, FRAEX38873_v2_000359960, FRAEX38873_v2_000360330, FRAEX38873_v2_000360480, FRAEX38873_v2_000360510, FRAEX38873_v2_000360570, FRAEX38873_v2_000361070, FRAEX38873_v2_000361140, FRAEX38873_v2_000361950, FRAEX38873_v2_000362050, FRAEX38873_v2_000362420, FRAEX38873_v2_000362480, FRAEX38873_v2_000363070, FRAEX38873_v2_000363220, FRAEX38873_v2_000364000, FRAEX38873_v2_000364070, FRAEX38873_v2_000364460, FRAEX38873_v2_000364550, FRAEX38873_v2_000364750, FRAEX38873_v2_000364770, FRAEX38873_v2_000365250, FRAEX38873_v2_000365610, FRAEX38873_v2_000365910, FRAEX38873_v2_000366200, FRAEX38873_v2_000366770, FRAEX38873_v2_000366780, FRAEX38873_v2_000366890, FRAEX38873_v2_000367080, FRAEX38873_v2_000367310, FRAEX38873_v2_000367460, FRAEX38873_v2_000367770, FRAEX38873_v2_000367880, FRAEX38873_v2_000368020, FRAEX38873_v2_000368060, FRAEX38873_v2_000368430, FRAEX38873_v2_000368570, FRAEX38873_v2_000368620, FRAEX38873_v2_000369430, FRAEX38873_v2_000369510, FRAEX38873_v2_000370090, FRAEX38873_v2_000370120, FRAEX38873_v2_000370340, FRAEX38873_v2_000370580, FRAEX38873_v2_000371070, FRAEX38873_v2_000371160, FRAEX38873_v2_000371280, FRAEX38873_v2_000371470, FRAEX38873_v2_000372440, FRAEX38873_v2_000373120, FRAEX38873_v2_000373140, FRAEX38873_v2_000373350, FRAEX38873_v2_000373530, FRAEX38873_v2_000373640, FRAEX38873_v2_000374030, FRAEX38873_v2_000374080, FRAEX38873_v2_000374170, FRAEX38873_v2_000374270, FRAEX38873_v2_000374440, FRAEX38873_v2_000374870, FRAEX38873_v2_000375010, FRAEX38873_v2_000375500, FRAEX38873_v2_000375720, FRAEX38873_v2_000375810, FRAEX38873_v2_000375950, FRAEX38873_v2_000376200, FRAEX38873_v2_000376290, FRAEX38873_v2_000376640, FRAEX38873_v2_000376660, FRAEX38873_v2_000376680, FRAEX38873_v2_000376970, FRAEX38873_v2_000377040, FRAEX38873_v2_000377410, FRAEX38873_v2_000377480, FRAEX38873_v2_000377550, FRAEX38873_v2_000377840, FRAEX38873_v2_000378660, FRAEX38873_v2_000378740, FRAEX38873_v2_000379190, FRAEX38873_v2_000379520, FRAEX38873_v2_000379530, FRAEX38873_v2_000379540, FRAEX38873_v2_000379560, FRAEX38873_v2_000380400, FRAEX38873_v2_000380500, FRAEX38873_v2_000380550, FRAEX38873_v2_000380580, FRAEX38873_v2_000380880, FRAEX38873_v2_000381200, FRAEX38873_v2_000381430, FRAEX38873_v2_000381690, FRAEX38873_v2_000382270, FRAEX38873_v2_000383010, FRAEX38873_v2_000383050, FRAEX38873_v2_000383060, FRAEX38873_v2_000383080, FRAEX38873_v2_000383240, FRAEX38873_v2_000383280, FRAEX38873_v2_000383520, FRAEX38873_v2_000383950, FRAEX38873_v2_000384600, FRAEX38873_v2_000384630, FRAEX38873_v2_000385020, FRAEX38873_v2_000385490, FRAEX38873_v2_000385680, FRAEX38873_v2_000385860, FRAEX38873_v2_000386640, FRAEX38873_v2_000387480, FRAEX38873_v2_000388280, FRAEX38873_v2_000388450, FRAEX38873_v2_000388550, FRAEX38873_v2_000388720, FRAEX38873_v2_000389210, FRAEX38873_v2_000390030, FRAEX38873_v2_000390250, FRAEX38873_v2_000390730, FRAEX38873_v2_000391390, FRAEX38873_v2_000391670, FRAEX38873_v2_000393330, FRAEX38873_v2_000393420, FRAEX38873_v2_000393500, FRAEX38873_v2_000393590, FRAEX38873_v2_000394140, FRAEX38873_v2_000394450, FRAEX38873_v2_000395260, FRAEX38873_v2_000395450, FRAEX38873_v2_000395510, FRAEX38873_v2_000395540, FRAEX38873_v2_000395670, FRAEX38873_v2_000395720, FRAEX38873_v2_000396110, FRAEX38873_v2_000396130, FRAEX38873_v2_000396300, FRAEX38873_v2_000397030, FRAEX38873_v2_000397670, FRAEX38873_v2_000397870, FRAEX38873_v2_000397900, FRAEX38873_v2_000398040, FRAEX38873_v2_000398330, FRAEX38873_v2_000399050, FRAEX38873_v2_000399190, FRAEX38873_v2_000399300, FRAEX38873_v2_000399430, FRAEX38873_v2_000399470, FRAEX38873_v2_000399780, FRAEX38873_v2_000399870, FRAEX38873_v2_000399980, FRAEX38873_v2_000400300, FRAEX38873_v2_000400350
Oryza sativa Japonica Group genes: RBOHE, RBOHF